# MDP0000276982 targets

Organism: Malus domestica
Source: PlantRegMap
Method: promoter scan with the factor's binding motif, no further support

Genes with the motif in their promoter (1276):
MDP0000790026, MDP0000934414, MDP0000229943, MDP0000220463, MDP0000182857, MDP0000704605, MDP0000242530, MDP0000253549, MDP0000184534, MDP0000300652, MDP0000401049, MDP0000523602, MDP0000569996, MDP0000264506, MDP0000120285, MDP0000311788, MDP0000862492, MDP0000269972, MDP0000227235, MDP0000268658, MDP0000770724, MDP0000636876, MDP0000516305, MDP0000489432, MDP0000302064,
MDP0000326966, MDP0000185853, MDP0000292077, MDP0000238522, MDP0000368544, MDP0000212885, MDP0000172127, MDP0000136674, MDP0000364164, MDP0000768108, MDP0000810188, MDP0000174187, MDP0000141642, MDP0000223423, MDP0000224504, MDP0000120172, MDP0000527493, MDP0000295300, MDP0000316814, MDP0000264837, MDP0000138301, MDP0000909732, MDP0000240094, MDP0000160053, MDP0000214160,
MDP0000281632, MDP0000507853, MDP0000387483, MDP0000173056, MDP0000414607, MDP0000324991, MDP0000145083, MDP0000278041, MDP0000143678, MDP0000142308, MDP0000202274, MDP0000304140, MDP0000681061, MDP0000158766, MDP0000639570, MDP0000601086, MDP0000175686, MDP0000191722, MDP0000268313, MDP0000458351, MDP0000158799, MDP0000262021, MDP0000716812, MDP0000300595, MDP0000880181,
MDP0000359093, MDP0000147527, MDP0000172124, MDP0000141758, MDP0000120982, MDP0000460119, MDP0000588934, MDP0000393950, MDP0000302532, MDP0000763059, MDP0000642245, MDP0000349911, MDP0000248951, MDP0000306151, MDP0000880312, MDP0000137179, MDP0000244520, MDP0000221634, MDP0000169573, MDP0000782890, MDP0000853497, MDP0000384265, MDP0000360251, MDP0000693380, MDP0000240289,
MDP0000545337, MDP0000125949, MDP0000848504, MDP0000358723, MDP0000166921, MDP0000314562, MDP0000662428, MDP0000501865, MDP0000715013, MDP0000290266, MDP0000571051, MDP0000531454, MDP0000124616, MDP0000170777, MDP0000185400, MDP0000215831, MDP0000437894, MDP0000167856, MDP0000322095, MDP0000200895, MDP0000236864, MDP0000675952, MDP0000121675, MDP0000349199, MDP0000162939,
MDP0000430491, MDP0000534116, MDP0000250515, MDP0000884239, MDP0000143163, MDP0000249299, MDP0000192207, MDP0000358798, MDP0000320563, MDP0000211202, MDP0000403352, MDP0000249078, MDP0000277836, MDP0000249802, MDP0000302737, MDP0000120623, MDP0000163774, MDP0000313145, MDP0000311319, MDP0000175354, MDP0000715154, MDP0000318199, MDP0000033699, MDP0000178041, MDP0000284363,
MDP0000208213, MDP0000231680, MDP0000150199, MDP0000288402, MDP0000290038, MDP0000332845, MDP0000229937, MDP0000312415, MDP0000922476, MDP0000215801, MDP0000243721, MDP0000176373, MDP0000159448, MDP0000233708, MDP0000322387, MDP0000412859, MDP0000145499, MDP0000241166, MDP0000304887, MDP0000297148, MDP0000253030, MDP0000871656, MDP0000287433, MDP0000231009, MDP0000940313,
MDP0000288065, MDP0000268541, MDP0000680042, MDP0000179804, MDP0000120847, MDP0000320601, MDP0000800323, MDP0000230582, MDP0000269310, MDP0000241709, MDP0000257546, MDP0000276302, MDP0000157525, MDP0000266629, MDP0000321469, MDP0000169059, MDP0000277042, MDP0000923290, MDP0000283840, MDP0000239495, MDP0000617637, MDP0000169869, MDP0000124503, MDP0000238491, MDP0000407903,
MDP0000632052, MDP0000896238, MDP0000141121, MDP0000811085, MDP0000241469, MDP0000443502, MDP0000171683, MDP0000226062, MDP0000311054, MDP0000648669, MDP0000123499, MDP0000290211, MDP0000803873, MDP0000371493, MDP0000223970, MDP0000155129, MDP0000194984, MDP0000319518, MDP0000180047, MDP0000125820, MDP0000771422, MDP0000503107, MDP0000305859, MDP0000283949, MDP0000193449,
MDP0000174771, MDP0000302827, MDP0000279862, MDP0000745911, MDP0000296577, MDP0000198741, MDP0000314572, MDP0000229907, MDP0000874020, MDP0000018128, MDP0000771204, MDP0000715920, MDP0000613481, MDP0000171228, MDP0000262469, MDP0000208345, MDP0000675528, MDP0000221409, MDP0000695365, MDP0000298133, MDP0000357836, MDP0000148963, MDP0000756767, MDP0000212651, MDP0000805615,
MDP0000938038, MDP0000309026, MDP0000636166, MDP0000274633, MDP0000162533, MDP0000356958, MDP0000172391, MDP0000165292, MDP0000184431, MDP0000790939, MDP0000229238, MDP0000441891, MDP0000868782, MDP0000281703, MDP0000358470, MDP0000437671, MDP0000383893, MDP0000264736, MDP0000243071, MDP0000167452, MDP0000653037, MDP0000258628, MDP0000730107, MDP0000223250, MDP0000201342,
MDP0000215329, MDP0000161125, MDP0000286298, MDP0000245538, MDP0000520929, MDP0000129661, MDP0000668260, MDP0000196734, MDP0000394001, MDP0000910069, MDP0000303747, MDP0000306990, MDP0000200384, MDP0000233802, MDP0000283556, MDP0000743595, MDP0000309129, MDP0000452899, MDP0000164116, MDP0000430545, MDP0000192151, MDP0000232591, MDP0000349570, MDP0000639869, MDP0000149906,
MDP0000302066, MDP0000195138, MDP0000306327, MDP0000903855, MDP0000499186, MDP0000273481, MDP0000158129, MDP0000202230, MDP0000675070, MDP0000195034, MDP0000199883, MDP0000926322, MDP0000257466, MDP0000303103, MDP0000309125, MDP0000748668, MDP0000267874, MDP0000407448, MDP0000421759, MDP0000931641, MDP0000169050, MDP0000936450, MDP0000712623, MDP0000700519, MDP0000177956,
MDP0000214320, MDP0000275765, MDP0000708478, MDP0000178012, MDP0000282666, MDP0000501503, MDP0000232743, MDP0000162225, MDP0000178602, MDP0000913255, MDP0000246947, MDP0000121149, MDP0000285282, MDP0000328969, MDP0000132703, MDP0000322318, MDP0000191256, MDP0000449304, MDP0000857662, MDP0000574942, MDP0000927584, MDP0000343055, MDP0000320845, MDP0000166029, MDP0000289093,
MDP0000233741, MDP0000188054, MDP0000769247, MDP0000353795, MDP0000295029, MDP0000118890, MDP0000148472, MDP0000454540, MDP0000320993, MDP0000208167, MDP0000298868, MDP0000185520, MDP0000213080, MDP0000863147, MDP0000128723, MDP0000249098, MDP0000295380, MDP0000223447, MDP0000221833, MDP0000498527, MDP0000245723, MDP0000680156, MDP0000259992, MDP0000298499, MDP0000171271,
MDP0000861936, MDP0000272510, MDP0000311782, MDP0000806798, MDP0000249561, MDP0000252680, MDP0000135427, MDP0000206902, MDP0000307243, MDP0000370361, MDP0000321322, MDP0000758516, MDP0000282189, MDP0000119911, MDP0000309836, MDP0000302106, MDP0000225770, MDP0000186026, MDP0000288917, MDP0000191379, MDP0000442914, MDP0000243987, MDP0000243452, MDP0000940068, MDP0000324386,
MDP0000368468, MDP0000268897, MDP0000322402, MDP0000234530, MDP0000836456, MDP0000255061, MDP0000156977, MDP0000740503, MDP0000609381, MDP0000288251, MDP0000450374, MDP0000251730, MDP0000631106, MDP0000279516, MDP0000198262, MDP0000295655, MDP0000658711, MDP0000694943, MDP0000310849, MDP0000129547, MDP0000773526, MDP0000232989, MDP0000845392, MDP0000266000, MDP0000225356,
MDP0000214283, MDP0000309588, MDP0000758996, MDP0000196725, MDP0000671766, MDP0000250071, MDP0000201205, MDP0000141416, MDP0000353998, MDP0000312095, MDP0000227815, MDP0000806186, MDP0000768254, MDP0000310462, MDP0000134482, MDP0000234390, MDP0000607206, MDP0000123555, MDP0000139386, MDP0000291404, MDP0000150055, MDP0000742981, MDP0000550728, MDP0000161699, MDP0000216180,
MDP0000470429, MDP0000774025, MDP0000129392, MDP0000270932, MDP0000175532, MDP0000788690, MDP0000771231, MDP0000246345, MDP0000795863, MDP0000244331, MDP0000224263, MDP0000200927, MDP0000873911, MDP0000216662, MDP0000225668, MDP0000124296, MDP0000136670, MDP0000855106, MDP0000315920, MDP0000585677, MDP0000178973, MDP0000260992, MDP0000465928, MDP0000139838, MDP0000206752,
MDP0000138292, MDP0000746448, MDP0000301798, MDP0000776092, MDP0000121700, MDP0000184706, MDP0000164522, MDP0000675300, MDP0000129927, MDP0000238718, MDP0000298027, MDP0000858290, MDP0000256722, MDP0000190173, MDP0000273049, MDP0000220273, MDP0000426630, MDP0000345066, MDP0000278347, MDP0000200236, MDP0000861495, MDP0000138730, MDP0000231333, MDP0000270463, MDP0000278229,
MDP0000245979, MDP0000431572, MDP0000179216, MDP0000237883, MDP0000216401, MDP0000255356, MDP0000491945, MDP0000610013, MDP0000174739, MDP0000224814, MDP0000553610, MDP0000502306, MDP0000136756, MDP0000238184, MDP0000299151, MDP0000149505, MDP0000252304, MDP0000296432, MDP0000154627, MDP0000180492, MDP0000133675, MDP0000240913, MDP0000588855, MDP0000343219, MDP0000860505,
MDP0000146215, MDP0000194565, MDP0000208604, MDP0000144313, MDP0000424553, MDP0000166425, MDP0000127930, MDP0000678359, MDP0000265616, MDP0000231163, MDP0000667525, MDP0000152179, MDP0000129945, MDP0000917315, MDP0000289385, MDP0000309861, MDP0000141222, MDP0000218929, MDP0000483598, MDP0000917611, MDP0000295276, MDP0000162573, MDP0000165594, MDP0000548925, MDP0000874875,
MDP0000379813, MDP0000129944, MDP0000188968, MDP0000235408, MDP0000458799, MDP0000811127, MDP0000257330, MDP0000856971, MDP0000664450, MDP0000228070, MDP0000223627, MDP0000271809, MDP0000277290, MDP0000315071, MDP0000552607, MDP0000206093, MDP0000289377, MDP0000699499, MDP0000403796, MDP0000794077, MDP0000182000, MDP0000176753, MDP0000734600, MDP0000252232, MDP0000133636,
MDP0000184877, MDP0000339505, MDP0000165206, MDP0000134018, MDP0000666725, MDP0000156410, MDP0000229178, MDP0000174734, MDP0000848291, MDP0000218555, MDP0000479966, MDP0000287066, MDP0000302745, MDP0000613377, MDP0000209236, MDP0000127324, MDP0000196464, MDP0000300201, MDP0000311320, MDP0000151618, MDP0000322624, MDP0000511528, MDP0000229285, MDP0000173682, MDP0000152232,
MDP0000777008, MDP0000277963, MDP0000185039, MDP0000148855, MDP0000520807, MDP0000177256, MDP0000333935, MDP0000451365, MDP0000152242, MDP0000280170, MDP0000178361, MDP0000148539, MDP0000320497, MDP0000946260, MDP0000708634, MDP0000303910, MDP0000182956, MDP0000949534, MDP0000875181, MDP0000862371, MDP0000896503, MDP0000305623, MDP0000200419, MDP0000179656, MDP0000860968,
MDP0000948924, MDP0000307429, MDP0000206489, MDP0000284910, MDP0000428397, MDP0000195491, MDP0000148702, MDP0000278787, MDP0000090281, MDP0000155188, MDP0000530439, MDP0000189934, MDP0000289090, MDP0000166790, MDP0000296708, MDP0000175443, MDP0000774728, MDP0000839235, MDP0000598367, MDP0000190093, MDP0000420442, MDP0000574609, MDP0000269748, MDP0000245330, MDP0000460294,
MDP0000342608, MDP0000151864, MDP0000270930, MDP0000165944, MDP0000285032, MDP0000267606, MDP0000862126, MDP0000207334, MDP0000230718, MDP0000189113, MDP0000479455, MDP0000439439, MDP0000230346, MDP0000253572, MDP0000198653, MDP0000250782, MDP0000521630, MDP0000352807, MDP0000272790, MDP0000317855, MDP0000363319, MDP0000638465, MDP0000899271, MDP0000293418, MDP0000793076,
MDP0000221973, MDP0000221463, MDP0000310222, MDP0000406512, MDP0000747420, MDP0000063674, MDP0000185963, MDP0000211169, MDP0000853499, MDP0000297698, MDP0000158194, MDP0000252663, MDP0000338808, MDP0000757569, MDP0000619822, MDP0000795789, MDP0000225557, MDP0000136922, MDP0000526302, MDP0000169812, MDP0000234764, MDP0000318592, MDP0000194999, MDP0000304533, MDP0000213515,
MDP0000227375, MDP0000218691, MDP0000284268, MDP0000156088, MDP0000245605, MDP0000232600, MDP0000242191, MDP0000147362, MDP0000315388, MDP0000758050, MDP0000196018, MDP0000140016, MDP0000354434, MDP0000167223, MDP0000213285, MDP0000173545, MDP0000124271, MDP0000191906, MDP0000823251, MDP0000222134, MDP0000281371, MDP0000508628, MDP0000166278, MDP0000213448, MDP0000293114,
MDP0000450972, MDP0000701112, MDP0000167580, MDP0000184265, MDP0000897124, MDP0000407152, MDP0000119246, MDP0000250853, MDP0000247131, MDP0000785886, MDP0000319248, MDP0000450695, MDP0000145084, MDP0000757203, MDP0000272631, MDP0000128632, MDP0000215351, MDP0000771242, MDP0000298407, MDP0000252047, MDP0000311208, MDP0000497016, MDP0000177828, MDP0000308203, MDP0000281013,
MDP0000346042, MDP0000266652, MDP0000729750, MDP0000139028, MDP0000131657, MDP0000588065, MDP0000847266, MDP0000322575, MDP0000883627, MDP0000200340, MDP0000270267, MDP0000421675, MDP0000357955, MDP0000270929, MDP0000249342, MDP0000146112, MDP0000282614, MDP0000282244, MDP0000176225, MDP0000300167, MDP0000735590, MDP0000653678, MDP0000225492, MDP0000167758, MDP0000487255,
MDP0000419029, MDP0000849339, MDP0000223166, MDP0000343228, MDP0000827637, MDP0000129244, MDP0000119383, MDP0000150771, MDP0000257091, MDP0000813129, MDP0000870496, MDP0000066637, MDP0000235031, MDP0000196856, MDP0000360253, MDP0000200306, MDP0000939384, MDP0000259527, MDP0000893931, MDP0000290121, MDP0000255901, MDP0000609971, MDP0000710349, MDP0000140112, MDP0000140394,
MDP0000226644, MDP0000143143, MDP0000213252, MDP0000222248, MDP0000238062, MDP0000454936, MDP0000267421, MDP0000897211, MDP0000340176, MDP0000198255, MDP0000342421, MDP0000446534, MDP0000119387, MDP0000293276, MDP0000311341, MDP0000188831, MDP0000566907, MDP0000306760, MDP0000813805, MDP0000135563, MDP0000202279, MDP0000439943, MDP0000137113, MDP0000216402, MDP0000420378,
MDP0000316380, MDP0000286322, MDP0000249929, MDP0000166124, MDP0000320504, MDP0000181379, MDP0000275751, MDP0000145906, MDP0000776908, MDP0000190237, MDP0000130982, MDP0000204624, MDP0000315480, MDP0000280339, MDP0000316955, MDP0000423329, MDP0000854831, MDP0000310803, MDP0000119680, MDP0000259828, MDP0000300667, MDP0000256300, MDP0000247551, MDP0000427707, MDP0000202670,
MDP0000199789, MDP0000172451, MDP0000319447, MDP0000177465, MDP0000262472, MDP0000128927, MDP0000281672, MDP0000601071, MDP0000793247, MDP0000308635, MDP0000159212, MDP0000197297, MDP0000733075, MDP0000257467, MDP0000287581, MDP0000238640, MDP0000306827, MDP0000747281, MDP0000182671, MDP0000353945, MDP0000282616, MDP0000291805, MDP0000303699, MDP0000248328, MDP0000922823,
MDP0000797531, MDP0000127858, MDP0000450214, MDP0000311587, MDP0000771105, MDP0000759826, MDP0000141961, MDP0000834180, MDP0000907178, MDP0000156334, MDP0000749456, MDP0000157315, MDP0000736832, MDP0000769041, MDP0000641702, MDP0000243428, MDP0000250750, MDP0000529756, MDP0000219655, MDP0000234270, MDP0000730900, MDP0000357500, MDP0000326731, MDP0000159062, MDP0000453797,
MDP0000380643, MDP0000493374, MDP0000319849, MDP0000248005, MDP0000932789, MDP0000144023, MDP0000264409, MDP0000425909, MDP0000179744, MDP0000650284, MDP0000467758, MDP0000475939, MDP0000307940, MDP0000317285, MDP0000205346, MDP0000129126, MDP0000217467, MDP0000521151, MDP0000138898, MDP0000234265, MDP0000412237, MDP0000298084, MDP0000652278, MDP0000225231, MDP0000233226,
MDP0000233448, MDP0000244600, MDP0000180465, MDP0000258286, MDP0000618065, MDP0000900994, MDP0000272762, MDP0000237272, MDP0000227692, MDP0000130210, MDP0000946413, MDP0000274728, MDP0000125720, MDP0000169501, MDP0000320747, MDP0000359637, MDP0000263377, MDP0000591411, MDP0000617887, MDP0000309632, MDP0000224106, MDP0000135993, MDP0000124884, MDP0000263704, MDP0000237158,
MDP0000818542, MDP0000176920, MDP0000157398, MDP0000120898, MDP0000381157, MDP0000140162, MDP0000157416, MDP0000736852, MDP0000224544, MDP0000482092, MDP0000627768, MDP0000757564, MDP0000852706, MDP0000197936, MDP0000233724, MDP0000172454, MDP0000263103, MDP0000350910, MDP0000148329, MDP0000893827, MDP0000215297, MDP0000143462, MDP0000617424, MDP0000664836, MDP0000928829,
MDP0000255139, MDP0000945111, MDP0000543592, MDP0000198172, MDP0000137672, MDP0000190055, MDP0000209369, MDP0000861708, MDP0000179516, MDP0000460604, MDP0000403786, MDP0000173490, MDP0000537798, MDP0000937952, MDP0000187568, MDP0000152560, MDP0000188175, MDP0000326031, MDP0000693325, MDP0000277666, MDP0000295793, MDP0000203090, MDP0000366869, MDP0000895493, MDP0000140404,
MDP0000410714, MDP0000263824, MDP0000158139, MDP0000323076, MDP0000319061, MDP0000314197, MDP0000232522, MDP0000910006, MDP0000147678, MDP0000628303, MDP0000361134, MDP0000307314, MDP0000285675, MDP0000710522, MDP0000213421, MDP0000701552, MDP0000280415, MDP0000218838, MDP0000269997, MDP0000599042, MDP0000203957, MDP0000138032, MDP0000223193, MDP0000242789, MDP0000758645,
MDP0000356275, MDP0000290601, MDP0000257670, MDP0000163572, MDP0000247681, MDP0000320566, MDP0000305441, MDP0000600123, MDP0000180868, MDP0000270931, MDP0000305808, MDP0000142796, MDP0000652963, MDP0000780459, MDP0000853115, MDP0000319853, MDP0000243173, MDP0000210302, MDP0000459009, MDP0000489043, MDP0000281098, MDP0000272515, MDP0000874759, MDP0000184792, MDP0000263589,
MDP0000157312, MDP0000221714, MDP0000144904, MDP0000535372, MDP0000151474, MDP0000304480, MDP0000240611, MDP0000846874, MDP0000305861, MDP0000298247, MDP0000849815, MDP0000179541, MDP0000169457, MDP0000199255, MDP0000199228, MDP0000122345, MDP0000285212, MDP0000244117, MDP0000568244, MDP0000346924, MDP0000282151, MDP0000286915, MDP0000759534, MDP0000327622, MDP0000291837,
MDP0000625647, MDP0000208320, MDP0000231819, MDP0000180376, MDP0000204011, MDP0000333391, MDP0000163791, MDP0000310632, MDP0000152842, MDP0000223829, MDP0000608429, MDP0000798204, MDP0000694318, MDP0000420164, MDP0000144908, MDP0000177686, MDP0000538523, MDP0000170959, MDP0000120764, MDP0000132456, MDP0000180351, MDP0000688533, MDP0000869347, MDP0000169813, MDP0000124281,
MDP0000235103, MDP0000152140, MDP0000358857, MDP0000318423, MDP0000285038, MDP0000267261, MDP0000641719, MDP0000350431, MDP0000234805, MDP0000227592, MDP0000184204, MDP0000270855, MDP0000319147, MDP0000224582, MDP0000351017, MDP0000366256, MDP0000566422, MDP0000704691, MDP0000250951, MDP0000343738, MDP0000173687, MDP0000257614, MDP0000945064, MDP0000213799, MDP0000558687,
MDP0000246182, MDP0000254363, MDP0000820373, MDP0000857622, MDP0000258061, MDP0000949591, MDP0000808582, MDP0000291146, MDP0000589640, MDP0000150140, MDP0000178612, MDP0000124883, MDP0000916479, MDP0000307601, MDP0000376748, MDP0000128845, MDP0000322433, MDP0000274477, MDP0000676644, MDP0000202341, MDP0000210167, MDP0000131104, MDP0000190479, MDP0000272288, MDP0000354291,
MDP0000237701, MDP0000437672, MDP0000243572, MDP0000138626, MDP0000274156, MDP0000744610, MDP0000215382, MDP0000194392, MDP0000322650, MDP0000144518, MDP0000287191, MDP0000353436, MDP0000224397, MDP0000238717, MDP0000321137, MDP0000265081, MDP0000215799, MDP0000200649, MDP0000146415, MDP0000142484, MDP0000171453, MDP0000229072, MDP0000145007, MDP0000265555, MDP0000231812,
MDP0000228611, MDP0000806717, MDP0000244607, MDP0000784391, MDP0000246795, MDP0000292968, MDP0000300496, MDP0000265787, MDP0000289705, MDP0000170061, MDP0000714762, MDP0000271044, MDP0000636990, MDP0000223446, MDP0000327800, MDP0000211516, MDP0000295545, MDP0000213603, MDP0000157293, MDP0000523838, MDP0000185525, MDP0000204103, MDP0000319355, MDP0000774112, MDP0000200226,
MDP0000446521, MDP0000189958, MDP0000316157, MDP0000266998, MDP0000289691, MDP0000235301, MDP0000204546, MDP0000729982, MDP0000139312, MDP0000192603, MDP0000815409, MDP0000304038, MDP0000327453, MDP0000905135, MDP0000164774, MDP0000230800, MDP0000155674, MDP0000315602, MDP0000166773, MDP0000315837, MDP0000182943, MDP0000834585, MDP0000152561, MDP0000236215, MDP0000140948,
MDP0000924667, MDP0000143460, MDP0000805485, MDP0000486532, MDP0000150399, MDP0000276798, MDP0000409495, MDP0000148689, MDP0000195773, MDP0000787433, MDP0000138182, MDP0000218860, MDP0000306123, MDP0000643331, MDP0000209730, MDP0000249888, MDP0000285823, MDP0000188297, MDP0000741679, MDP0000312097, MDP0000617396, MDP0000263658, MDP0000319423, MDP0000287745, MDP0000196408,
MDP0000337442, MDP0000303294, MDP0000156226, MDP0000220565, MDP0000261726, MDP0000190259, MDP0000460309, MDP0000044392, MDP0000516623, MDP0000145677, MDP0000319695, MDP0000217567, MDP0000190184, MDP0000667422, MDP0000309705, MDP0000213482, MDP0000270764, MDP0000206284, MDP0000253957, MDP0000129445, MDP0000313504, MDP0000290970, MDP0000477320, MDP0000201071, MDP0000252228,
MDP0000321353
